Folate biosynthesis in Methanosarcina acetivorans C2A

Genome GCF_000007345.1 (Euryarchaeota); 5 of 9 orthologous groups present.

- FolE2, GTP cyclohydrolase II (COG1469; EC 3.5.4.16): MA_RS23560 (WP_048066005.1, 318 aa)
  GTP + H2O = 7,8-dihydroneopterin 3'-triphosphate + formate + H(+)
- NIF3, GTP cyclohydrolase II (COG0327; EC 3.5.4.16): MA_RS14830 (WP_011022780.1, 298 aa)
  GTP + H2O = 7,8-dihydroneopterin 3'-triphosphate + formate + H(+)
- PhoA, Alkaline phosphatase (COG1785; EC 3.1.3.1): MA_RS22765 (WP_011024233.1, 585 aa)
  a phosphate monoester + H2O = an alcohol + phosphate
- FolP, Dihydropteroate synthase (COG0294; EC 2.5.1.15): MA_RS18380 (WP_048065738.1, 408 aa), MA_RS20220 (WP_011023773.1, 493 aa)
  (7,8-dihydropterin-6-yl)methyl diphosphate + 4-aminobenzoate = 7,8-dihydropteroate + diphosphate
- FolA, Dihydrofolate reductase (COG0262; EC 1.5.1.3): MA_RS23670 (WP_011024413.1, 198 aa)
  (6S)-5,6,7,8-tetrahydrofolate + NADP(+) = 7,8-dihydrofolate + NADPH + H(+)
Not found in this genome: FolE (COG0302), FolB (COG1539), FolK (COG0801), FolC (COG0285)
